Trehalose biosynthesis in Phormidium tenue NIES-30

Class: Glycan biosynthesis. Proteins placed by automatic annotation (unreviewed entries).

Member: trehalose-phosphatase (EC 3.1.3.12). Genes: NIES30_24870 (A0A1U7IYA1)
  alpha,alpha-trehalose 6-phosphate + H2O = alpha,alpha-trehalose + phosphate [RHEA:23420]
Other members. Genes: NIES30_03430 (A0A1U7JBT3)
